L-arginine degradation VI (arginase 2 pathway)

Organism: Zea mays Tzi8
Source: MaizeGDB_E2P2_Tzi8 E2P2 pathway table (computationally predicted pathway/genome database)

Identifier: ARG-PRO-PWY
Pathway class: L-arginine Degradation
Linked pathways: L-proline -> L-proline degradation
Evidence in the reference record: computational

Summary (from the reference record of this pathway):
In AraCyc: The existence of this pathway in Arabidopsis is supported by literature evidence. Arabidopsis enzymes were found for each step of this pathway, suggesting its existence in this organism. However the pathway as it is presented remains to be confirmed. The computational assignment of enzymes and genes to the pathway remains to be validated. In the meantime, more information on curated enzymes from other species can be obtained by clicking on the pathway unification link to MetaCyc (see below).

Steps:
1. H2O + L-arginine => urea + L-ornithine (EC 3.5.3.1; ARGINASE-RXN)
   enzyme: arginase, encoded by Zm00042ab439320
2. L-ornithine + 2-oxoglutarate => L-glutamate + L-glutamate 5-semialdehyde (EC 2.6.1.13; ORNITHINE-GLU-AMINOTRANSFERASE-RXN)
   enzyme: ornithine aminotransferase, encoded by Zm00042ab051860
3. L-glutamate 5-semialdehyde <=> H+ + H2O + (S)-1-pyrroline-5-carboxylate (SPONTPRO-RXN; spontaneous)
4. (S)-1-pyrroline-5-carboxylate + NAD(P)H + 2 H+ => L-proline + NAD(P)+ (EC 1.5.1.2; PYRROLINECARBREDUCT-RXN)
   enzyme: pyrroline-5-carboxylate reductase, encoded by Zm00042ab145650

Genes (3): Zm00042ab439320, Zm00042ab051860, Zm00042ab145650
